Amino sugar and nucleotide sugar metabolism - Rhodomicrobium vannielii
KEGG pathway rva00520
Organism: Rhodomicrobium vannielii (Prokaryotes > Bacteria > Alphaproteobacteria > Rhodomicrobium)
Projected from a reference pathway through KEGG orthologs, so not all of it need apply to this organism.
Class: Metabolism > Glycan biosynthesis and metabolism

UDP-MurNAc biosynthesis, Fru-6P => UDP-MurNAc (module M00995, complete in this genome)
1) D-Fructose 6-phosphate => D-Glucosamine 6-phosphate. L-Glutamine + D-Fructose 6-phosphate <=> L-Glutamate + D-Glucosamine 6-phosphate (R00768, EC 2.6.1.16). Catalysed by glutamine---fructose-6-phosphate transaminase (isomerizing): Rvan_0792, Rvan_3459.
2) D-Glucosamine 6-phosphate <=> alpha-D-Glucosamine 1-phosphate. alpha-D-Glucosamine 1-phosphate <=> D-Glucosamine 6-phosphate (R02060, EC 5.4.2.10). Catalysed by phosphoglucosamine mutase: Rvan_1202.
3) alpha-D-Glucosamine 1-phosphate => N-Acetyl-alpha-D-glucosamine 1-phosphate. Acetyl-CoA + alpha-D-Glucosamine 1-phosphate <=> CoA + N-Acetyl-alpha-D-glucosamine 1-phosphate (R05332, EC 2.3.1.157). Catalysed by bifunctional UDP-N-acetylglucosamine pyrophosphorylase / glucosamine-1-phosphate N-acetyltransferase: Rvan_0790.
4) N-Acetyl-alpha-D-glucosamine 1-phosphate => UDP-N-acetyl-alpha-D-glucosamine. UTP + N-Acetyl-alpha-D-glucosamine 1-phosphate <=> Diphosphate + UDP-N-acetyl-alpha-D-glucosamine (R00416, EC 2.7.7.23). Catalysed by bifunctional UDP-N-acetylglucosamine pyrophosphorylase / glucosamine-1-phosphate N-acetyltransferase: Rvan_0790.
5) UDP-N-acetyl-alpha-D-glucosamine => UDP-N-acetyl-3-(1-carboxyvinyl)-D-glucosamine. Phosphoenolpyruvate + UDP-N-acetyl-alpha-D-glucosamine <=> UDP-N-acetyl-3-(1-carboxyvinyl)-D-glucosamine + Orthophosphate (R00660, EC 2.5.1.7). Catalysed by UDP-N-acetylglucosamine 1-carboxyvinyltransferase: Rvan_0550.
6) UDP-N-acetyl-3-(1-carboxyvinyl)-D-glucosamine => UDP-N-acetylmuramate. UDP-N-acetylmuramate + NAD+ <=> UDP-N-acetyl-3-(1-carboxyvinyl)-D-glucosamine + NADH + H+ (R03191, EC 1.3.1.98). Catalysed by UDP-N-acetylmuramate dehydrogenase: Rvan_2114. Alternatively: UDP-N-acetylmuramate + NADP+ <=> UDP-N-acetyl-3-(1-carboxyvinyl)-D-glucosamine + NADPH + H+ (R03192, EC 1.3.1.98). Catalysed by UDP-N-acetylmuramate dehydrogenase: Rvan_2114.

UDP-Glc biosynthesis, Glc => UDP-Glc (module M00549, complete in this genome)
1) alpha-D-Glucose => alpha-D-Glucose 6-phosphate. ATP + alpha-D-Glucose <=> ADP + alpha-D-Glucose 6-phosphate (R01786, EC 2.7.1.2). Catalysed by glucokinase: Rvan_3330.
2) alpha-D-Glucose 6-phosphate <=> D-Glucose 1-phosphate. D-Glucose 1-phosphate <=> alpha-D-Glucose 6-phosphate (R00959, EC 5.4.2.2). Catalysed by phosphoglucomutase: Rvan_1388; phosphomannomutase / phosphoglucomutase: Rvan_3528.
3) D-Glucose 1-phosphate <=> UDP-glucose. UTP + D-Glucose 1-phosphate <=> Diphosphate + UDP-glucose (R00289, EC 2.7.7.9). Catalysed by UTP--glucose-1-phosphate uridylyltransferase: Rvan_1313.

GDP-Man biosynthesis, Fru-6P => GDP-Man (module M01000, complete in this genome)
1) D-Fructose 6-phosphate <=> D-Mannose 6-phosphate. D-Mannose 6-phosphate <=> D-Fructose 6-phosphate (R00772, EC 5.3.1.8). Catalysed by mannose-1-phosphate guanylyltransferase / mannose-6-phosphate isomerase: Rvan_2201, Rvan_2462.
2) D-Mannose 6-phosphate <=> D-Mannose 1-phosphate (R01818, EC 5.4.2.8). Catalysed by phosphomannomutase: Rvan_2479; phosphomannomutase / phosphoglucomutase: Rvan_3528.
3) D-Mannose 1-phosphate <=> GDP-mannose. GTP + D-Mannose 1-phosphate <=> Diphosphate + GDP-mannose (R00885, EC 2.7.7.13). Catalysed by mannose-1-phosphate guanylyltransferase / mannose-6-phosphate isomerase: Rvan_2201, Rvan_2462.

UDP-GlcA/GalA biosynthesis, UDP-Glc => UDP-GlcA => UDP-GalA (module M00999, complete in this genome)
1) UDP-glucose => UDP-glucuronate. UDP-glucose + H2O + 2 NAD+ <=> UDP-glucuronate + 2 NADH + 2 H+ (R00286, EC 1.1.1.22). Catalysed by UDPglucose 6-dehydrogenase: Rvan_2278.
2) UDP-glucuronate <=> UDP-D-galacturonate (R01385, EC 5.1.3.6). Catalysed by UDP-glucuronate 4-epimerase: Rvan_0185, Rvan_0401.

UDP-MurNAc biosynthesis, anhMurNAc => UDP-MurNAc (module M00996, partly present)
1) 1,6-Anhydro-N-acetyl-beta-muramate => N-Acetylmuramic acid 6-phosphate. ATP + 1,6-Anhydro-N-acetyl-beta-muramate + H2O <=> ADP + N-Acetylmuramic acid 6-phosphate (R12755, EC 2.7.1.170). Catalysed by anhydro-N-acetylmuramic acid kinase: Rvan_0073.
2) N-Acetylmuramic acid 6-phosphate => N-Acetylmuramate. Reaction R11785. No gene is listed for this step.
3) N-Acetylmuramate => N-Acetylmuramic acid alpha-1-phosphate. N-Acetylmuramate + ATP <=> N-Acetylmuramic acid alpha-1-phosphate + ADP (R11024, EC 2.7.1.221). Catalysed by N-acetylmuramate 1-kinase: Rvan_3095.
4) N-Acetylmuramic acid alpha-1-phosphate => UDP-N-acetylmuramate. N-Acetylmuramic acid alpha-1-phosphate + UTP <=> UDP-N-acetylmuramate + Diphosphate (R11025, EC 2.7.7.99). Catalysed by N-acetyl-alpha-D-muramate 1-phosphate uridylyltransferase: Rvan_0221.

Further reactions
* UDP-glucuronate => UDP-D-xylose. UDP-glucuronate <=> UDP-D-xylose + CO2 (R01384, EC 4.1.1.35). Catalysed by UDP-glucuronate decarboxylase: Rvan_3668.
* UDP-glucose <=> UDP-alpha-D-galactose (R00291, EC 5.1.3.2). Catalysed by UDP-glucose 4-epimerase: Rvan_2951.
* UDP-N-acetyl-alpha-D-glucosamine <=> UDP-N-acetyl-D-mannosamine (R00420, EC 5.1.3.14). Catalysed by UDP-N-acetylglucosamine 2-epimerase (non-hydrolysing): Rvan_3525.
* N-Acetyl-D-glucosamine 6-phosphate => D-Glucosamine 6-phosphate. N-Acetyl-D-glucosamine 6-phosphate + H2O <=> D-Glucosamine 6-phosphate + Acetate (R02059, EC 3.5.1.25). Catalysed by N-acetylglucosamine-6-phosphate deacetylase: Rvan_3460.
* N-Acetyl-D-glucosamine => N-Acetyl-alpha-D-glucosamine 1-phosphate. N-Acetyl-D-glucosamine + ATP <=> N-Acetyl-alpha-D-glucosamine 1-phosphate + ADP (R08968, EC 2.7.1.162, 2.7.1.-). Catalysed by N-acetylmuramate 1-kinase: Rvan_3095.
* D-Glucosamine => D-Glucosamine 6-phosphate. ATP + D-Glucosamine <=> ADP + D-Glucosamine 6-phosphate (R01961, EC 2.7.1.8). Catalysed by glucosamine kinase: Rvan_3458.
* Chitobiose => N-Acetyl-D-glucosamine. Chitobiose + H2O <=> 2 N-Acetyl-D-glucosamine (R00022, EC 3.2.1.52). Catalysed by beta-N-acetylhexosaminidase: Rvan_1922.
* N-Acetylmuramic acid 6-phosphate <=> N-Acetyl-D-glucosamine 6-phosphate. (R)-Lactate + N-Acetyl-D-glucosamine 6-phosphate <=> N-Acetylmuramic acid 6-phosphate + H2O (R08555, EC 4.2.1.126). Catalysed by N-acetylmuramic acid 6-phosphate etherase: Rvan_3457.
* alpha-D-Glucose 6-phosphate <=> beta-D-Fructose 6-phosphate (R02740, EC 5.3.1.9). Catalysed by glucose-6-phosphate isomerase: Rvan_2195.
* alpha-D-Glucose 6-phosphate <=> D-Fructose 6-phosphate (R13199, EC 5.3.1.9). Catalysed by glucose-6-phosphate isomerase: Rvan_2195.
* D-Glucose 1-phosphate <=> ADP-glucose. ATP + D-Glucose 1-phosphate <=> Diphosphate + ADP-glucose (R00948, EC 2.7.7.27). Catalysed by glucose-1-phosphate adenylyltransferase: Rvan_1131.
* D-Glucose 1-phosphate <=> CDP-glucose. CTP + D-Glucose 1-phosphate <=> Diphosphate + CDP-glucose (R00956, EC 2.7.7.33). Catalysed by glucose-1-phosphate cytidylyltransferase: Rvan_0843.
* D-Glucose 1-phosphate => dTDP-glucose. dTTP + D-Glucose 1-phosphate <=> Diphosphate + dTDP-glucose (R02328, EC 2.7.7.24). Catalysed by glucose-1-phosphate thymidylyltransferase: Rvan_3089.
* D-Mannose => D-Mannose 6-phosphate. Protein N(pi)-phospho-L-histidine + D-Mannose <=> Protein histidine + D-Mannose 6-phosphate (R02630, EC 2.7.1.191). Catalysed by mannose PTS system EIIA component: Rvan_0655.
* GDP-mannose <=> GDP-L-galactose (R00889, EC 5.1.3.18). Catalysed by GDP-D-mannose 3', 5'-epimerase: Rvan_0027.
* GDP-mannose <=> GDP-L-gulose (R07672, EC 5.1.3.18). Catalysed by GDP-D-mannose 3', 5'-epimerase: Rvan_0027.
* D-Fructose => D-Fructose 6-phosphate. ATP + D-Fructose <=> ADP + D-Fructose 6-phosphate (R00760, EC 2.7.1.4). Catalysed by fructokinase: Rvan_0542.

Modules complete in this genome
* UDP-Glc biosynthesis, Glc => UDP-Glc (M00549)
* UDP-GlcNAc biosynthesis, prokaryotes, Fru-6P => UDP-GlcNAc (M00909)
* UDP-MurNAc biosynthesis, Fru-6P => UDP-MurNAc (M00995)
* UDP-GlcA/GalA biosynthesis, UDP-Glc => UDP-GlcA => UDP-GalA (M00999)
* GDP-Man biosynthesis, Fru-6P => GDP-Man (M01000)
